Fructose and mannose metabolism in Sphingomonas sp. MM-1
Subsystem of Path2Models BMID000000142164, a genome-scale metabolic model of Sphingomonas sp. MM-1. It holds 7 reactions and 5 genes.
The model assigns no subsystems; reactions are grouped by the KEGG pathway of their KEGG reaction, so a group may be only a fragment of its pathway. Arrows are two-way because the pipeline did not curate directions.

- glycerone phosphate <=> D-glyceraldehyde 3-phosphate in the intracellular. D-glyceraldehyde-3-phosphate aldose-ketose-isomerase (EC 5.3.1.1), encoded by G432_02730.
- H(+) + D-fructofuranose 1,6-bisphosphate(4-) + ADP <=> ATP + beta-D-fructofuranose 6-phosphate(2-) in the intracellular. ATP:D-fructose-6-phosphate 1-phosphotransferase (EC 2.7.1.11), encoded by G432_13180 or G432_09620.
- H2O + D-fructofuranose 1,6-bisphosphate(4-) <=> beta-D-fructofuranose 6-phosphate(2-) + phosphate in the intracellular. D-Fructose-1,6-bisphosphate 1-phosphohydrolase (EC 3.1.3.11), encoded by G432_09620 or G432_13180.
- beta-D-fructofuranose 6-phosphate(2-) <=> D-mannopyranose 6-phosphate(2-) in the intracellular. D-mannose-6-phosphate aldose-ketose-isomerase (EC 5.3.1.8), encoded by G432_11365.
- 2 H(+) + D-mannopyranose 6-phosphate(2-) + Protein histidine <=> D-mannopyranose + Protein N(pi)-phospho-L-histidine in the intracellular. Protein-N(pai)-phosphohistidine:sugar N(pai)-phosphotransferase (EC 2.7.1.69), encoded by G432_02955.
- H(+) + D-mannopyranose 6-phosphate(2-) + ADP <=> D-mannopyranose + ATP in the intracellular. ATP:D-mannose 6-phosphotransferase (EC 2.7.1.1, 2.7.1.7), encoded by G432_02955.
- H(+) + D-fructofuranose 1,6-bisphosphate(4-) + phosphate <=> diphosphate(3-) + beta-D-fructofuranose 6-phosphate(2-) in the intracellular. diphosphate:D-fructose-6-phosphate 1-phosphotransferase (EC 2.7.1.90), encoded by G432_09620 or G432_13180.